# Protein modification > phosphorylation > CAMK protein kinase superfamily > SNF1-related SnRK1 kinase complex > catalytic subunit alpha

Organism: Eucalyptus grandis
Source: MapMan bin assignment (PLAZA 5.0)

Genes assigned to this bin (3):
- LOC104420053 (SNF1-related protein kinase catalytic subunit alpha KIN10)
- LOC104422011 (SNF1-related protein kinase catalytic subunit alpha KIN10)
- LOC104420112 (SNF1-related protein kinase catalytic subunit alpha KIN10)

Identifier: 18.4.5.1.1
Parent bin: Protein modification > phosphorylation > CAMK protein kinase superfamily > SNF1-related SnRK1 kinase complex
